Pathway: Pentose and glucuronate interconversions - Pseudomonas inefficax
KEGG pathway pix00040
Organism: Pseudomonas inefficax (Prokaryotes > Bacteria > other Gammaproteobacteria > Pseudomonas)
Projected from a reference pathway through KEGG orthologs, so not all of it need apply to this organism.
Only part of this genome's gene assignments is listed here.
Class: Metabolism > Carbohydrate metabolism

Reactions:
* D-Glucose 1-phosphate => UDP-glucose. UTP + D-Glucose 1-phosphate <=> Diphosphate + UDP-glucose (R00289, EC 2.7.7.9). Catalysed by UTP--glucose-1-phosphate uridylyltransferase: galU (RIN61_01720).
* D-Ribulose 5-phosphate <=> D-Xylulose 5-phosphate (R01529, EC 5.1.3.1). Catalysed by ribulose-phosphate 3-epimerase: rpe (RIN61_13905).
